One subsystem of Photobacterium_phosphoreum_S19_bc15_testmultiplegenomes (TheMEMOLab/SalmonMicrobialGenomeAtlas_SMGA), a genome-scale metabolic model of Photobacterium phosphoreum: 19 reactions and 18 genes.
The model file names no subsystems; reactions are grouped by the subsystem or pathway that their identifiers have in BiGG, VMH, KEGG or MetaCyc, so a group may be only a fragment of its pathway.

1. L arogenate NAD plus oxidoreductase, EC 1.3.1.43, 1.3.1.79
   NAD+ + L-Arogenate => CO2 + NADH + L-Tyrosine  (cytosol)
   Genes: Photobacterium_phosphoreum_S19_bc15__testmultiplegenomes.RAST.CDS.872

2. Phosphoenolpyruvate D erythrose 4 phosphate C 1 carboxyvinyltransferase phosphate hydrolysing 2 carboxy 2 oxoethyl forming, EC 2.5.1.54, 4.1.2.15
   H2O + Phosphoenolpyruvate + D-Erythrose 4-phosphate => Phosphate + 2-Dehydro-3-deoxy-D-arabino-heptonate 7-phosphate  (cytosol)
   Genes: Photobacterium_phosphoreum_S19_bc15__testmultiplegenomes.RAST.CDS.2117 or Photobacterium_phosphoreum_S19_bc15__testmultiplegenomes.RAST.CDS.871 or Photobacterium_phosphoreum_S19_bc15__testmultiplegenomes.RAST.CDS.4325

3. 2 Dehydro 3 deoxy D arabino heptonate 7 phosphate phosphate lyase cyclyzing, EC 4.2.3.4
   2-Dehydro-3-deoxy-D-arabino-heptonate 7-phosphate => Phosphate + 3-Dehydroquinate  (cytosol)
   Genes: Photobacterium_phosphoreum_S19_bc15__testmultiplegenomes.RAST.CDS.567

4. 3 Dehydroquinate hydro lyase, EC 4.2.1.10
   3-Dehydroquinate => H2O + 3-Dehydroshikimate  (cytosol)
   Genes: Photobacterium_phosphoreum_S19_bc15__testmultiplegenomes.RAST.CDS.147

5. Shikimate NADP plus 3 oxidoreductase, EC 1.1.1.25, 1.1.1.282
   NADP+ + Shikimate <=> H+ + NADPH + 3-Dehydroshikimate  (cytosol)
   Genes: Photobacterium_phosphoreum_S19_bc15__testmultiplegenomes.RAST.CDS.293

6. ATP shikimate 3 phosphotransferase, EC 2.7.1.71
   ATP + Shikimate => H+ + ADP + Shikimate 5-phosphate  (cytosol)
   Genes: Photobacterium_phosphoreum_S19_bc15__testmultiplegenomes.RAST.CDS.566

7. Phosphoenolpyruvate 3 phosphoshikimate 5 O 1 carboxyvinyl transferase, EC 2.5.1.19
   Phosphoenolpyruvate + Shikimate 5-phosphate <=> Phosphate + 5-O-(1-Carboxyvinyl)-3-phosphoshikimate  (cytosol)
   Genes: Photobacterium_phosphoreum_S19_bc15__testmultiplegenomes.RAST.CDS.872 or Photobacterium_phosphoreum_S19_bc15__testmultiplegenomes.RAST.CDS.2350

8. 5 O 1 Carboxyvinyl 3 phosphoshikimate phosphate lyase chorismate forming, EC 4.2.3.5
   5-O-(1-Carboxyvinyl)-3-phosphoshikimate => Phosphate + Chorismate  (cytosol)
   Genes: Photobacterium_phosphoreum_S19_bc15__testmultiplegenomes.RAST.CDS.1081

9. chorismate pyruvate lyase amino accepting anthranilate forming, EC 4.1.3.27
   Ammonium + Chorismate => H2O + H+ + Pyruvate + Anthranilate  (cytosol)
   Genes: Photobacterium_phosphoreum_S19_bc15__testmultiplegenomes.RAST.CDS.2383 and Photobacterium_phosphoreum_S19_bc15__testmultiplegenomes.RAST.CDS.2382

10. N 5 Phospho D ribosylanthranilate pyrophosphate phosphoribosyl transferase, EC 2.4.2.18
   5-Phospho-alpha-D-ribose 1-diphosphate + Anthranilate => H+ + Diphosphate + N-(5-Phospho-D-ribosyl)anthranilate  (cytosol)
   Genes: Photobacterium_phosphoreum_S19_bc15__testmultiplegenomes.RAST.CDS.2384

11. N 5 Phospho beta D ribosylanthranilate ketol isomerase, EC 5.3.1.24
   N-(5-Phospho-D-ribosyl)anthranilate <=> 1-(2-Carboxyphenylamino)-1-deoxy-D-ribulose 5-phosphate  (cytosol)
   Genes: Photobacterium_phosphoreum_S19_bc15__testmultiplegenomes.RAST.CDS.2385

12. 1 2 Carboxyphenylamino 1 deoxy D ribulose 5 phosphate carboxy lyasecyclizing, EC 4.1.1.48
   H+ + 1-(2-Carboxyphenylamino)-1-deoxy-D-ribulose 5-phosphate => H2O + CO2 + C'-(3-Indolyl)-glycerol 3-phosphate  (cytosol)
   Genes: Photobacterium_phosphoreum_S19_bc15__testmultiplegenomes.RAST.CDS.2385

13. 1S 2R 1 C indol 3 ylglycerol 3 phosphate D glyceraldehyde 3 phosphate lyase, EC 4.1.2.8, 4.2.1.20
   C'-(3-Indolyl)-glycerol 3-phosphate <=> Indole + Glyceraldehyde 3-phosphate  (cytosol)
   Genes: (Photobacterium_phosphoreum_S19_bc15__testmultiplegenomes.RAST.CDS.2387 or Photobacterium_phosphoreum_S19_bc15__testmultiplegenomes.RAST.CDS.2386) and Photobacterium_phosphoreum_S19_bc15__testmultiplegenomes.RAST.CDS.2388

14. L serine hydro lyase adding indole L tryptophan forming, EC 4.2.1.122, 4.2.1.20
   L-Serine + Indole => H2O + L-Tryptophan  (cytosol)
   Genes: Photobacterium_phosphoreum_S19_bc15__testmultiplegenomes.RAST.CDS.2388 and (Photobacterium_phosphoreum_S19_bc15__testmultiplegenomes.RAST.CDS.2386 or Photobacterium_phosphoreum_S19_bc15__testmultiplegenomes.RAST.CDS.2387)

15. Chorismate pyruvate lyase amino accepting, EC 4.1.3.27
   L-Glutamine + Chorismate => H+ + Pyruvate + L-Glutamate + Anthranilate  (cytosol)
   Genes: Photobacterium_phosphoreum_S19_bc15__testmultiplegenomes.RAST.CDS.2382 and Photobacterium_phosphoreum_S19_bc15__testmultiplegenomes.RAST.CDS.2383

16. Chorismate pyruvatemutase, EC 5.4.99.5
   Chorismate => Prephenate  (cytosol)
   Genes: (Photobacterium_phosphoreum_S19_bc15__testmultiplegenomes.RAST.CDS.872 or Photobacterium_phosphoreum_S19_bc15__testmultiplegenomes.RAST.CDS.873) or Photobacterium_phosphoreum_S19_bc15__testmultiplegenomes.RAST.CDS.873

17. prephenate hydro lyase decarboxylating phenylpyruvate forming, EC 4.2.1.51, 4.2.1.91
   H+ + Prephenate => H2O + CO2 + Phenylpyruvate  (cytosol)
   Genes: (Photobacterium_phosphoreum_S19_bc15__testmultiplegenomes.RAST.CDS.873 or Photobacterium_phosphoreum_S19_bc15__testmultiplegenomes.RAST.CDS.872) or Photobacterium_phosphoreum_S19_bc15__testmultiplegenomes.RAST.CDS.873

18. Prephenate NAD plus oxidoreductasedecarboxylating, EC 1.3.1.12
   NAD+ + Prephenate => CO2 + NADH + 3-(4-Hydroxyphenyl)pyruvate  (cytosol)
   Genes: Photobacterium_phosphoreum_S19_bc15__testmultiplegenomes.RAST.CDS.872 or Photobacterium_phosphoreum_S19_bc15__testmultiplegenomes.RAST.CDS.2350

19. Prephenate NADP plus oxidoreductasedecarboxylating, EC 1.3.1.13
   NADP+ + Prephenate => CO2 + NADPH + 3-(4-Hydroxyphenyl)pyruvate  (cytosol)
   Genes: Photobacterium_phosphoreum_S19_bc15__testmultiplegenomes.RAST.CDS.872

Genes: Photobacterium_phosphoreum_S19_bc15__testmultiplegenomes.RAST.CDS.2388, Photobacterium_phosphoreum_S19_bc15__testmultiplegenomes.RAST.CDS.2386, Photobacterium_phosphoreum_S19_bc15__testmultiplegenomes.RAST.CDS.2387, Photobacterium_phosphoreum_S19_bc15__testmultiplegenomes.RAST.CDS.872, Photobacterium_phosphoreum_S19_bc15__testmultiplegenomes.RAST.CDS.2383, Photobacterium_phosphoreum_S19_bc15__testmultiplegenomes.RAST.CDS.2382, Photobacterium_phosphoreum_S19_bc15__testmultiplegenomes.RAST.CDS.2384, Photobacterium_phosphoreum_S19_bc15__testmultiplegenomes.RAST.CDS.873, Photobacterium_phosphoreum_S19_bc15__testmultiplegenomes.RAST.CDS.1081, Photobacterium_phosphoreum_S19_bc15__testmultiplegenomes.RAST.CDS.2350, Photobacterium_phosphoreum_S19_bc15__testmultiplegenomes.RAST.CDS.2117, Photobacterium_phosphoreum_S19_bc15__testmultiplegenomes.RAST.CDS.871, Photobacterium_phosphoreum_S19_bc15__testmultiplegenomes.RAST.CDS.4325, Photobacterium_phosphoreum_S19_bc15__testmultiplegenomes.RAST.CDS.566, Photobacterium_phosphoreum_S19_bc15__testmultiplegenomes.RAST.CDS.293, Photobacterium_phosphoreum_S19_bc15__testmultiplegenomes.RAST.CDS.567, Photobacterium_phosphoreum_S19_bc15__testmultiplegenomes.RAST.CDS.147, Photobacterium_phosphoreum_S19_bc15__testmultiplegenomes.RAST.CDS.2385

Subsystem: Phenylalanine, tyrosine and tryptophan biosynthesis